Pathway: Riboflavin metabolism - Billgrantia diversa
KEGG pathway hamc00740
Organism: Billgrantia diversa (Prokaryotes > Bacteria > other Gammaproteobacteria > Billgrantia)
The steps and any description are KEGG's general ones. This genome's genes are matched to them by orthology.
Class: Metabolism > Metabolism of cofactors and vitamins

[Riboflavin biosynthesis, plants and bacteria, GTP => riboflavin/FMN/FAD (module M00125, complete in this genome)]
Step 1: GTP => 2,5-Diamino-6-(5-phospho-D-ribosylamino)pyrimidin-4(3H)-one. GTP + 4 H2O <=> Formate + 2,5-Diamino-6-(5-phospho-D-ribosylamino)pyrimidin-4(3H)-one + 2 Orthophosphate (R00425, EC 3.5.4.25). Catalysed by GTP cyclohydrolase II: ribA (HNO52_00545); 3,4-dihydroxy 2-butanone 4-phosphate synthase / GTP cyclohydrolase II: ribB (HNO52_15215).
Step 2: 2,5-Diamino-6-(5-phospho-D-ribosylamino)pyrimidin-4(3H)-one => 5-Amino-6-(5'-phosphoribosylamino)uracil. 2,5-Diamino-6-(5-phospho-D-ribosylamino)pyrimidin-4(3H)-one + H2O <=> 5-Amino-6-(5'-phosphoribosylamino)uracil + Ammonia (R03459, EC 3.5.4.26). Catalysed by diaminohydroxyphosphoribosylaminopyrimidine deaminase / 5-amino-6-(5-phosphoribosylamino)uracil reductase: ribD (HNO52_15220).
Step 3: 5-Amino-6-(5'-phosphoribosylamino)uracil => 5-Amino-6-(5'-phospho-D-ribitylamino)uracil. 5-Amino-6-(5'-phospho-D-ribitylamino)uracil + NADP+ <=> 5-Amino-6-(5'-phosphoribosylamino)uracil + NADPH + H+ (R03458, EC 1.1.1.193). Catalysed by diaminohydroxyphosphoribosylaminopyrimidine deaminase / 5-amino-6-(5-phosphoribosylamino)uracil reductase: ribD.
Step 4: 5-Amino-6-(5'-phospho-D-ribitylamino)uracil => 5-Amino-6-(1-D-ribitylamino)uracil. 5-Amino-6-(5'-phospho-D-ribitylamino)uracil + H2O <=> 5-Amino-6-(1-D-ribitylamino)uracil + Orthophosphate (R07280, EC 3.1.3.104). Catalysed by FMN hydrolase / 5-amino-6-(5-phospho-D-ribitylamino)uracil phosphatase: HNO52_19860.
Step 5: New starting compound: D-Ribulose 5-phosphate => L-3,4-Dihydroxybutan-2-one 4-phosphate. D-Ribulose 5-phosphate <=> L-3,4-Dihydroxybutan-2-one 4-phosphate + Formate (R07281, EC 4.1.99.12). Catalysed by 3,4-dihydroxy 2-butanone 4-phosphate synthase / GTP cyclohydrolase II: ribB.
Step 6: 5-Amino-6-(1-D-ribitylamino)uracil + L-3,4-Dihydroxybutan-2-one 4-phosphate => 6,7-Dimethyl-8-(D-ribityl)lumazine. 5-Amino-6-(1-D-ribitylamino)uracil + L-3,4-Dihydroxybutan-2-one 4-phosphate <=> 6,7-Dimethyl-8-(D-ribityl)lumazine + 2 H2O + Orthophosphate (R04457, EC 2.5.1.78). Catalysed by 6,7-dimethyl-8-ribityllumazine synthase: ribE (HNO52_15210).
Step 7: 6,7-Dimethyl-8-(D-ribityl)lumazine => Riboflavin. 2 6,7-Dimethyl-8-(D-ribityl)lumazine <=> Riboflavin + 5-Amino-6-(1-D-ribitylamino)uracil (R00066, EC 2.5.1.9). Catalysed by riboflavin synthase: HNO52_09205.
Step 8: Riboflavin => FMN. ATP + Riboflavin <=> ADP + FMN (R00549, EC 2.7.1.26). Catalysed by riboflavin kinase / FMN adenylyltransferase: ribF (HNO52_17905).
Step 9: FMN => FAD. ATP + FMN <=> Diphosphate + FAD (R00161, EC 2.7.7.2). Catalysed by riboflavin kinase / FMN adenylyltransferase: ribF.

[Further reactions]
  FMN => Riboflavin. FMN + H2O <=> Riboflavin + Orthophosphate (R00548, EC 3.1.3.102). Catalysed by FMN hydrolase / 5-amino-6-(5-phospho-D-ribitylamino)uracil phosphatase: HNO52_19860.
  Dimethylallyl phosphate + Reduced FMN => Prenylated FMNH2. Dimethylallyl phosphate + Reduced FMN <=> Prenylated FMNH2 + Orthophosphate (R11225, EC 2.5.1.129). Catalysed by flavin prenyltransferase: HNO52_13040.
  Dimethylallyl diphosphate => Dimethylallyl phosphate. Dimethylallyl diphosphate + H2O <=> Dimethylallyl phosphate + Orthophosphate (R12896, EC 3.6.1.-). Catalysed by ADP-ribose diphosphatase: HNO52_14865.

[Other genes on the map]
  HNO52_16945

[Modules complete in this genome]
  Riboflavin biosynthesis, plants and bacteria, GTP => riboflavin/FMN/FAD (M00125)
